Lateral root development

Organism: Vigna radiata
Source: Plant Reactome R-VRA-9030693; GO: lateral root development (GO:0048527)

Inferred computationally, by protein orthology, from the curated rice pathway; names of forms and residue numbers follow that pathway's proteins.

Parent pathway: Root structure development
Contains the pathways:
- Lateral root initiation (followed by: Lateral root emergence)
- Lateral root emergence

Genes (sub-pathways included) (8): LOC106754587, LOC106757730, LOC106762447, LOC106770749, LOC106772303, LOC106772359, LOC106776141, Vradi08g14590